Organism: Brassica rapa
Source: PlantRegMap
Method: promoter motif matches that lie in conserved elements or pass the FunTFBS conservation filter

Targets with a functional binding site (FunTFBS) (550):
LOC103827600, LOC103827676, LOC103827735, LOC103827747, LOC103827924, LOC103828093, LOC103828241, LOC103828424, LOC103828579, LOC103828733, LOC103828855, LOC103828930, LOC103829201, LOC103829453, LOC103829530, LOC103829790, LOC103829958, LOC103830142, LOC103830254, LOC103830270, LOC103830295, LOC103830331, LOC103830343, LOC103830397, LOC103830438,
LOC103830444, LOC103830622, LOC103830632, LOC103830723, LOC103831007, LOC103831053, LOC103831150, LOC103831170, LOC103831258, LOC103831287, LOC103831316, LOC103831453, LOC103831530, LOC103831542, LOC103831544, LOC103831860, LOC103831867, LOC103831899, LOC103831909, LOC103831911, LOC103832011, LOC103832065, LOC103832066, LOC103832170, LOC103832177,
LOC103832258, LOC103832515, LOC103832563, LOC103832595, LOC103832835, LOC103832949, LOC103833244, LOC103833310, LOC103833399, LOC103833588, LOC103833745, LOC103833891, LOC103834013, LOC103834047, LOC103834214, LOC103834426, LOC103834441, LOC103834476, LOC103834506, LOC103834625, LOC103834700, LOC103834778, LOC103834858, LOC103834876, LOC103834945,
LOC103835171, LOC103835172, LOC103835201, LOC103835203, LOC103835220, LOC103835256, LOC103835351, LOC103835372, LOC103835398, LOC103835558, LOC103835742, LOC103835821, LOC103835965, LOC103836025, LOC103836035, LOC103836140, LOC103836190, LOC103836204, LOC103836441, LOC103836455, LOC103836464, LOC103836669, LOC103836707, LOC103836844, LOC103836864,
LOC103836876, LOC103837111, LOC103837231, LOC103837238, LOC103837310, LOC103837525, LOC103837540, LOC103837569, LOC103837596, LOC103837717, LOC103837736, LOC103837741, LOC103837787, LOC103838116, LOC103838203, LOC103838559, LOC103838652, LOC103838854, LOC103839021, LOC103839075, LOC103839325, LOC103839746, LOC103840033, LOC103840238, LOC103840392,
LOC103840431, LOC103840453, LOC103840575, LOC103840580, LOC103840646, LOC103840737, LOC103840805, LOC103840845, LOC103840891, LOC103840970, LOC103841026, LOC103841194, LOC103841216, LOC103841308, LOC103841319, LOC103841396, LOC103841511, LOC103841554, LOC103841582, LOC103841587, LOC103841647, LOC103841661, LOC103841707, LOC103841739, LOC103841818,
LOC103841921, LOC103842045, LOC103842065, LOC103842090, LOC103842244, LOC103842361, LOC103842441, LOC103842454, LOC103842455, LOC103842477, LOC103842588, LOC103842689, LOC103842690, LOC103842879, LOC103843134, LOC103843172, LOC103843220, LOC103843505, LOC103843518, LOC103843519, LOC103843783, LOC103843941, LOC103844070, LOC103844149, LOC103844178,
LOC103844196, LOC103844198, LOC103844310, LOC103844332, LOC103844465, LOC103844558, LOC103844603, LOC103844868, LOC103845001, LOC103845047, LOC103845049, LOC103845241, LOC103845297, LOC103845327, LOC103845546, LOC103845612, LOC103845615, LOC103845657, LOC103846034, LOC103846098, LOC103846109, LOC103846141, LOC103846149, LOC103846211, LOC103846233,
LOC103846293, LOC103846334, LOC103846389, LOC103846430, LOC103846641, LOC103846643, LOC103846783, LOC103846843, LOC103846844, LOC103846909, LOC103847043, LOC103847069, LOC103847083, LOC103847205, LOC103847219, LOC103847250, LOC103847264, LOC103847307, LOC103847331, LOC103847419, LOC103847452, LOC103847524, LOC103847598, LOC103847659, LOC103847962,
LOC103847980, LOC103848033, LOC103848180, LOC103848245, LOC103848598, LOC103848841, LOC103848947, LOC103849197, LOC103849289, LOC103849359, LOC103849686, LOC103849775, LOC103849859, LOC103849863, LOC103849909, LOC103850255, LOC103850513, LOC103850545, LOC103850572, LOC103850575, LOC103850586, LOC103850653, LOC103850828, LOC103851216, LOC103851268,
LOC103851319, LOC103851332, LOC103851414, LOC103851431, LOC103851434, LOC103851531, LOC103851571, LOC103851636, LOC103851721, LOC103851724, LOC103851725, LOC103851782, LOC103851882, LOC103851973, LOC103852014, LOC103852343, LOC103852348, LOC103852375, LOC103852551, LOC103852676, LOC103852780, LOC103852869, LOC103852970, LOC103853005, LOC103853018,
LOC103853121, LOC103853487, LOC103853496, LOC103853554, LOC103853641, LOC103853946, LOC103853956, LOC103853973, LOC103854137, LOC103854311, LOC103854344, LOC103854406, LOC103854427, LOC103854459, LOC103854512, LOC103854519, LOC103854624, LOC103854661, LOC103855059, LOC103855090, LOC103855172, LOC103855217, LOC103855308, LOC103855416, LOC103855574,
LOC103855592, LOC103855620, LOC103855651, LOC103855654, LOC103855721, LOC103855911, LOC103855962, LOC103856218, LOC103856245, LOC103856291, LOC103856302, LOC103856304, LOC103856361, LOC103856362, LOC103856378, LOC103856398, LOC103856694, LOC103856888, LOC103856952, LOC103857071, LOC103857128, LOC103857221, LOC103857242, LOC103857305, LOC103857342,
LOC103857670, LOC103857739, LOC103857775, LOC103858052, LOC103858107, LOC103858246, LOC103858297, LOC103858385, LOC103858739, LOC103859011, LOC103859044, LOC103859047, LOC103859166, LOC103859167, LOC103859262, LOC103859263, LOC103859358, LOC103859570, LOC103859633, LOC103859765, LOC103859787, LOC103859996, LOC103860133, LOC103860142, LOC103860166,
LOC103860430, LOC103860443, LOC103860642, LOC103860764, LOC103860803, LOC103860847, LOC103860852, LOC103860932, LOC103861085, LOC103861112, LOC103861118, LOC103861149, LOC103861214, LOC103861247, LOC103861347, LOC103861350, LOC103861552, LOC103861554, LOC103861569, LOC103861619, LOC103861683, LOC103861751, LOC103861949, LOC103861997, LOC103862018,
LOC103862122, LOC103862123, LOC103862325, LOC103862336, LOC103862420, LOC103862431, LOC103862582, LOC103862788, LOC103862969, LOC103863141, LOC103863277, LOC103863298, LOC103863604, LOC103863808, LOC103864141, LOC103864187, LOC103864270, LOC103864319, LOC103864688, LOC103864743, LOC103865051, LOC103865160, LOC103865340, LOC103865496, LOC103865503,
LOC103865527, LOC103865559, LOC103865611, LOC103865617, LOC103865677, LOC103865724, LOC103865728, LOC103866049, LOC103866152, LOC103866225, LOC103866285, LOC103866311, LOC103866383, LOC103866432, LOC103866487, LOC103866489, LOC103866501, LOC103866539, LOC103866607, LOC103866700, LOC103866875, LOC103866997, LOC103867212, LOC103867324, LOC103867571,
LOC103867594, LOC103867596, LOC103867715, LOC103867948, LOC103868071, LOC103868195, LOC103868491, LOC103868521, LOC103868560, LOC103868617, LOC103868618, LOC103868731, LOC103868849, LOC103868865, LOC103868872, LOC103868920, LOC103868969, LOC103869042, LOC103869093, LOC103869113, LOC103869200, LOC103869264, LOC103869265, LOC103869339, LOC103869578,
LOC103869664, LOC103869669, LOC103869740, LOC103869884, LOC103870083, LOC103870088, LOC103870264, LOC103870271, LOC103870307, LOC103870346, LOC103870376, LOC103870425, LOC103870442, LOC103870443, LOC103870457, LOC103870491, LOC103870511, LOC103870525, LOC103870527, LOC103870528, LOC103870544, LOC103870682, LOC103870725, LOC103870739, LOC103870758,
LOC103870778, LOC103870893, LOC103870894, LOC103870895, LOC103870921, LOC103870922, LOC103870942, LOC103870951, LOC103870976, LOC103871053, LOC103871139, LOC103871190, LOC103871274, LOC103871481, LOC103871539, LOC103871569, LOC103871858, LOC103871885, LOC103871886, LOC103871921, LOC103871932, LOC103871998, LOC103872031, LOC103872264, LOC103872287,
LOC103872447, LOC103872500, LOC103872518, LOC103872567, LOC103872590, LOC103872613, LOC103872740, LOC103872811, LOC103872938, LOC103872970, LOC103873001, LOC103873002, LOC103873083, LOC103873196, LOC103873201, LOC103873237, LOC103873429, LOC103873509, LOC103873522, LOC103873563, LOC103873642, LOC103873700, LOC103873726, LOC103873833, LOC103874045,
LOC103874132, LOC103874134, LOC103874350, LOC103874455, LOC103874578, LOC103874604, LOC103874743, LOC103874901, LOC103874902, LOC103874930, LOC103874938, LOC103875230, LOC103875290, LOC103875451, LOC103875460, TRNAC-GCA, TRNAE-CUC, TRNAG-GCC, TRNAG-UCC, TRNAK-UUU, TRNAN-GUU, TRNAR-ACG, TRNAR-CCU, TRNAS-CGA, TRNAS-GCU

Targets with a motif in a conserved element (1591):
LOC103847692 LOC103871983 LOC103872617 LOC103833482 LOC103868950 LOC103872712 LOC103829561 LOC103844699 LOC103847841 LOC103834824 LOC103844889 LOC103861469 LOC103833699 LOC103859846 LOC103835101 LOC103847360 LOC103842304 LOC103866306 LOC103828105 LOC103874166 LOC103842117 LOC103861891 LOC103828829 LOC103831094 LOC103845248
LOC103867333 LOC103828928 LOC103846587 LOC103864325 LOC103875416 LOC103858343 LOC103866873 LOC103866853 LOC103859653 LOC103846753 LOC103867720 LOC103864292 LOC103860037 LOC103866274 LOC103827543 LOC103870223 TRNAS-AGA LOC103850158 LOC103844997 LOC103865457 LOC103850359 LOC103827616 LOC103850285 LOC103835639 LOC103832499
LOC103833559 LOC103855214 LOC103854496 LOC103866272 LOC103872895 LOC103837445 LOC103870130 LOC103842785 LOC103874316 LOC103859109 LOC103863245 LOC103871284 LOC103848978 LOC103858147 LOC103848509 LOC103864253 LOC103846584 LOC103854648 LOC103851032 LOC103854266 LOC103870633 LOC103834960 LOC103864961 LOC103873253 LOC103865226
LOC103834664 LOC103836259 LOC103871291 LOC103828434 LOC103836944 LOC103842899 LOC103869852 LOC103872183 LOC103842098 LOC103857555 LOC103873938 LOC103844233 LOC103872422 LOC103843752 LOC103855845 LOC103841233 LOC103841232 LOC103836609 LOC103836440 LOC103844400 LOC103845415 LOC103868757 LOC103836033 LOC103841421 LOC103845449
TRNAQ-CUG LOC103855811 LOC103847139 LOC103835470 LOC103869515 LOC103846579 LOC103828507 LOC103856413 LOC103855275 LOC103870624 LOC103832225 LOC103869374 LOC103872404 LOC103868649 LOC103847541 LOC103837603 LOC103828188 LOC103829081 LOC103871228 LOC103867502 LOC103837971 LOC103855408 LOC103829455 LOC103831750 LOC103830284
LOC103862679 LOC103863428 LOC103870973 LOC103873839 LOC103868359 LOC103841437 LOC103829770 LOC103855880 LOC103871109 LOC103846395 LOC103855195 LOC103835788 LOC103857823 LOC103866931 LOC103851069 LOC103859086 LOC103855380 LOC103865722 LOC103863270 LOC103866490 LOC103844258 LOC103866575 LOC103862112 LOC103836630 LOC103851096
LOC103828276 LOC103871367 LOC103872124 LOC103851573 LOC103846943 LOC103836282 LOC103853266 LOC103832713 LOC103847280 LOC103853336 LOC103871200 LOC103850679 LOC103860749 LOC103838120 LOC103855151 LOC103864169 LOC103859238 LOC103873844 LOC103860007 LOC103850415 LOC103850981 LOC103859651 LOC103839321 LOC103843424 LOC103865746
LOC103855636 LOC103870207 LOC103859418 LOC103840945 LOC103830938 LOC103869796 LOC103850875 LOC103855984 LOC103837852 LOC103846822 LOC103839067 LOC103854779 LOC103859990 LOC103866713 LOC103840061 LOC103860948 LOC103837511 LOC103872293 LOC103874046 LOC103843828 LOC103861911 LOC103853700 LOC103852543 LOC103837601 LOC103869485
LOC103839511 LOC103846035 LOC103846601 LOC103863629 LOC103872950 LOC103852060 LOC103835800 LOC103831863 LOC103872635 LOC103845857 LOC103863807 LOC103874363 LOC103870888 LOC103842498 LOC103841792 LOC103841998 LOC103870837 LOC103846904 LOC103864952 LOC103830395 LOC103848933 LOC103830582 LOC103874990 LOC103862094 LOC103873416
LOC103873568 LOC103832929 LOC103840607 LOC103870102 LOC103830654 LOC103871418 LOC103828169 LOC103856723 TRNAR-UCU LOC103872434 TRNAI-AAU LOC103866869 LOC103844040 LOC103839144 LOC103249142 LOC103870533 LOC103832972 LOC103872132 LOC103837369 LOC103854005 LOC103856312 LOC103865027 TRNAS-UGA TRNAE-UUC LOC103864263
LOC103855926 LOC103857054 LOC103835740 LOC103863020 LOC103867277 LOC103830761 LOC103872195 LOC103865747 LOC103857808 LOC103841311 LOC103836953 LOC103870456 LOC103844582 LOC103866981 LOC103836044 LOC103865268 LOC103830097 LOC103833011 LOC103859411 LOC103846891 LOC103855882 LOC103871234 LOC103855827 LOC103858486 LOC103868637
LOC103869235 LOC103873957 LOC103854481 LOC103861456 LOC103837908 LOC103842575 LOC103835853 TRNAT-UGU LOC103851028 LOC103838043 LOC103850054 LOC103854334 LOC103871618 LOC103863465 LOC103861248 LOC103858915 LOC103847483 LOC103861570 LOC103843771 LOC103832384 LOC103865962 LOC103866102 LOC103853367 LOC103830872 LOC103859286
LOC103855419 LOC103841059 LOC103848842 LOC103833190 LOC103834112 LOC103845700 LOC103828995 LOC103832970 LOC103829063 LOC103850708 LOC103870297 TRNAA-UGC LOC103852968 LOC103867378 LOC103871585 LOC103871564 LOC103847417 LOC103840702 LOC103831049 LOC103859132 LOC103843649 LOC103854473 LOC103852774 LOC103845822 LOC103841699
LOC103834111 LOC103875260 LOC103868179 LOC103848765 LOC103845252 LOC103855135 LOC103830590 LOC103843464 LOC103865990 LOC103857890 LOC103839644 LOC103842541 LOC103867521 LOC103840715 LOC103866410 LOC103864160 LOC103855618 LOC103846498 LOC103858803 LOC103856316 LOC103870308 LOC103870966 LOC103860617 TRNAL-CAG LOC103863495
LOC103835844 LOC103859616 LOC103858275 LOC103850595 LOC103857241 LOC103867839 LOC103843104 LOC103841248 LOC103836997 LOC103856511 LOC103846309 LOC103862617 LOC103845888 LOC103837904 LOC103875289 LOC103869454 LOC103831004 LOC103867396 LOC103842199 LOC103831597 LOC103853903 LOC103868558 LOC103850369 LOC103847575 LOC103844234
LOC103871371 LOC103859116 LOC103867269 LOC103851765 LOC103874675 LOC103831147 LOC103854982 TRNAD-GUC LOC103851627 LOC103866694 LOC103863425 LOC103855085 LOC103858142 LOC103873014 LOC103837477 LOC103828797 LOC103843002 LOC103845975 LOC103857607 LOC103828023 LOC103852041 LOC103836198 LOC103838115 LOC103872785 LOC103840678
LOC103873432 LOC103851181 LOC103842355 LOC103871591 LOC103850872 LOC103872038 LOC103859911 LOC103854922 LOC103833420 LOC103867395 LOC103841150 LOC103842040 LOC103829075 LOC103836938 LOC103858446 LOC103865395 LOC103848046 LOC103859748 LOC103858068 LOC103853538 LOC103854213 LOC103873281 LOC103833541 LOC103846906 LOC103839501
LOC103874630 LOC103831704 LOC103830178 LOC103863746 LOC103855131 LOC103831868 LOC103845224 LOC103841060 LOC103859287 LOC103845307 LOC103851867 LOC103840670 LOC103856054 LOC103873224 LOC103857361 LOC103843671 LOC103831181 LOC103851859 LOC103863970 LOC103833848 LOC103869045 LOC103839026 LOC103859101 LOC103874692 LOC103854575
LOC103871797 LOC103854324 LOC103859294 LOC103839578 LOC103841159 LOC103866772 LOC103859155 LOC103842632 LOC103846468 LOC103846188 LOC103861234 LOC103841606 LOC103837007 LOC103850040 LOC103861863 LOC103857395 LOC103837606 LOC103853645 LOC103840190 LOC103832474 LOC103842799 LOC103831212 LOC103855068 TRNAF-GAA LOC103859834
LOC103874327 LOC103868205 LOC103843497 LOC103867359 LOC103860386 LOC103864062 LOC103872591 LOC103854863 LOC103829668 LOC103861160 LOC103838548 LOC103871282 LOC103849154 LOC103835057 LOC103874907 LOC103831881 LOC103849971 LOC103863223 LOC103866360 TRNAP-UGG LOC103863423 LOC103844080 LOC103856689 LOC103840922 LOC103855829
LOC103844749 LOC103865282 LOC103875259 LOC103848816 LOC103838719 LOC103836719 LOC103840391 LOC103860746 LOC103837876 LOC103851210 LOC103835733 LOC103843218 LOC103867358 LOC103848745 LOC103864013 LOC103841843 LOC103873859 LOC103828565 LOC103874147 LOC103844063 LOC103846080 LOC103841579 LOC103839903 LOC103849945 LOC103865552
LOC103845218 TRNAG-CCC LOC103863478 LOC103860557 LOC103831560 LOC103852706 LOC103870529 LOC103843155 LOC103831647 LOC103836739 LOC103836284 LOC103846403 LOC103858745 LOC103831793 LOC103834493 LOC103873188 LOC103831595 LOC103866961 LOC103852360 LOC103867816 LOC103831756 LOC103840509 LOC103866828 LOC103869566 LOC103871895
LOC103867765 LOC103837667 LOC103831052 LOC103866406 LOC103866106 LOC103836416 LOC103830817 LOC103857483 LOC103867877 LOC103840176 LOC103843434 TRNAY-GUA LOC103851788 LOC103855637 LOC103847670 LOC103865941 LOC103841070 LOC103861866 LOC103855296 LOC103845812 LOC103870348 LOC103828547 LOC103864119 LOC103829545 LOC103856268
LOC103843500 LOC103872846 LOC103845554 LOC103853458 LOC103853752 LOC103850620 LOC103831658 LOC103850178 LOC103870468 LOC103851184 LOC103844062 LOC103827555 LOC103832069 LOC103856717 LOC103865283 LOC103858887 LOC103858545 LOC103847168 LOC103837370 LOC103855445 LOC103849243 LOC103855991 LOC103870293 LOC103827954 LOC103874226
LOC103871488 LOC103874418 LOC103874525 LOC103851333 LOC103844015 LOC103857472 LOC103865588 LOC103875164 LOC103843027 LOC103868202 LOC103836249 LOC103847555 LOC103850236 LOC103842092 LOC103850585 LOC103859454 LOC103830370 LOC103874988 LOC103848830 LOC103846400 LOC103838164 LOC103828558 LOC103831575 LOC103857198 LOC103864740
LOC103854186 LOC103834156 LOC103860488 LOC103849341 LOC103840034 LOC103861401 LOC103849864 LOC103866759 LOC103863315 LOC103862621 LOC103843593 LOC103872809 LOC103870666 LOC103860359 LOC103842112 LOC103853481 LOC103863374 LOC103834589 LOC103852084 LOC103848569 LOC103847201 LOC103828964 LOC103832772 LOC103873754 LOC103833701
TRNAV-GAC LOC103847690 LOC103856556 LOC103847508 LOC103845221 LOC103875342 LOC103846694 LOC103855586 LOC103843467 LOC103865774 LOC103849665 LOC103856249 LOC103827885 LOC103841927 LOC103847227 LOC103855458 LOC103863875 LOC103857489 LOC103843707 LOC103847086 LOC103853027 LOC103869377 LOC103835831 LOC103871922 LOC103871034
LOC103840925 LOC103848511 LOC103842177 LOC103837602 LOC103845712 LOC103875109 LOC103853279 LOC103841705 LOC103866932 LOC103854633 LOC103872305 LOC103849151 LOC103834253 LOC103838385 LOC103836512 LOC103866282 LOC103853469 LOC103837845 LOC103827829 LOC103857943 LOC103868191 LOC103864110 LOC103864356 LOC103838240 LOC103846523
LOC103850953 LOC103853345 LOC103864154 LOC103827837 LOC103845980 LOC103833171 LOC103834141 LOC103859547 LOC103828779 LOC103861294 LOC103843869 LOC103844789 LOC103855197 LOC103870262 LOC103839449 LOC103829820 LOC103855860 LOC103842175 LOC103862248 LOC103864265 LOC103858872 LOC103837776 LOC103869907 LOC103868378 LOC103874628
LOC103828504 LOC103874631 LOC103827638 LOC103836086 LOC103848356 LOC103866742 LOC103846766 LOC103852714 LOC103857243 LOC103851924 LOC103864199 LOC103856741 LOC103827745 LOC103848861 LOC103859958 LOC103827627 LOC103847088 LOC103856545 LOC103831803 LOC103837669 LOC103855502 LOC103838238 LOC103856886 LOC103853626 LOC103847175
LOC103828592 LOC103836789 LOC103830982 LOC103866896 LOC103861051 LOC103840010 LOC103845721 LOC103838449 LOC103832398 LOC103866792 LOC103850299 LOC103871434 LOC103857702 LOC103850356 LOC103835676 LOC103847585 LOC103862009 LOC103870581 LOC103869049 LOC103864788 LOC103843266 LOC103836697 LOC103873205 LOC103858053 LOC103862770
LOC103846495 LOC103832556 LOC103871047 LOC103829196 LOC103834101 LOC103859288 LOC103848074 LOC103842255 LOC103850180 LOC103865598 LOC103837217 LOC103866990 LOC103871373 LOC103864288 LOC103855974 LOC103841916 LOC103871046 LOC103847090 LOC103870638 LOC103874025 LOC103845271 LOC103835536 LOC103872473 LOC103836718 LOC103855215
LOC103865991 LOC103837187 LOC103872275 LOC103839009 LOC103846472 LOC103855280 LOC103851133 LOC103859125 LOC103866872 LOC103865411 LOC103829116 LOC103867058 LOC103838079 LOC103832928 LOC103831682 LOC103850699 LOC103871013 LOC103844367 LOC103865630 LOC103834973 LOC103845181 LOC103871526 LOC103845616 LOC103835849 LOC103859391
LOC103847272 LOC103846892 LOC103844864 LOC103862481 LOC103844845 LOC103842129 LOC103867702 LOC103859022 LOC103832101 LOC103845461 LOC103855617 LOC103872035 LOC103861667 LOC103859328 LOC103845117 LOC103836414 LOC103841784 LOC103862963 LOC103869034 LOC103834366 LOC103845179 LOC103864713 LOC103843958 LOC103849661 LOC103851524
LOC103858995 LOC103844488 LOC103832397 LOC103832455 LOC103828109 LOC103846785 LOC103846258 LOC103863082 TRNAA-CGC LOC103855707 LOC103846520 LOC103860558 LOC103830755 LOC103848510 LOC103842223 LOC103871813 LOC103833187 LOC103868110 LOC103866018 LOC103859410 LOC103847362 LOC103866088 LOC103871991 LOC103831923 LOC103867344
LOC103873088 LOC103850233 LOC103849071 LOC103872315 LOC103872803 LOC103847521 LOC103865484 LOC103832353 LOC103872306 LOC103847942 LOC103861952 LOC103845185 LOC103836892 LOC103847102 LOC103868951 LOC103839127 LOC103831211 LOC103851208 LOC103870808 LOC103874985 LOC103839533 LOC103866217 LOC103845003 LOC103831683 LOC103855763
LOC103847089 LOC103866399 LOC103865828 LOC103829989 LOC103843775 LOC103860950 LOC103871255 LOC103836502 LOC103837897 LOC103856724 LOC103870713 LOC103828025 LOC103869844 LOC103841764 LOC103860926 LOC103837349 LOC103853240 LOC103833543 LOC103837571 LOC103828051 LOC103829527 LOC103866654 LOC103853422 LOC103849211 LOC103830738
LOC103873863 LOC103838394 LOC103849483 LOC103848914 LOC103875379 LOC103829164 LOC103853955 LOC103873865 LOC103872911 LOC103870986 LOC103842178 LOC103843805 LOC103866365 LOC103847121 LOC103874641 LOC103832579 LOC103840994 LOC103844776 LOC103829151 LOC103832118 LOC103859388 LOC103842508 LOC103829085 LOC103846383 LOC103857480
LOC103872745 LOC103862642 LOC103845328 LOC103865678 LOC103869412 LOC103859752 LOC103835208 LOC103858996 LOC103840487 LOC103866366 LOC103865855 LOC103837439 LOC103828477 LOC103843028 LOC103864108 LOC103850909 LOC103844401 LOC103863384 LOC103837076 LOC103832966 LOC103869869 LOC103829960 LOC103846285 LOC103844391 LOC103868279
LOC103832873 LOC103851121 LOC103865964 LOC103841749 LOC103875430 LOC103871799 LOC103845836 TRNAM-CAU LOC103837186 LOC103837936 LOC103873861 LOC103863424 LOC103834039 LOC103853097 LOC103847087 LOC103873979 LOC103840192 TRNASTOP-CUA LOC103855501 LOC103840828 LOC103843008 LOC103842306 LOC103860907 LOC103836952 LOC103841294
LOC103845095 LOC103847290 LOC103858123 LOC103832441 LOC103832588 LOC103869868 LOC103873141 LOC103873049 LOC103835303 LOC103829810 LOC103840913 LOC103849740 LOC103854684 LOC103833828 LOC103874225 LOC103864153 LOC103846328 LOC103865589 LOC103847366 LOC103840178 LOC103872511 LOC103872580 LOC103837503 LOC103854978 LOC103835147
LOC103832509 LOC103839174 LOC103841986 LOC103835288 LOC103850681 LOC103849227 LOC103847368 LOC103856991 LOC103870742 LOC103847173 LOC103871012 LOC103849153 LOC103872314 LOC103841053 LOC103867761 LOC103847182 LOC103868049 LOC103842992 LOC103847558 LOC103851562 LOC103874022 LOC103828147 LOC103869882 LOC103844019 LOC103848478
LOC103845247 LOC103861568 LOC103853303 LOC103864699 LOC103843819 LOC103829973 LOC103834037 LOC103857063 LOC103866948 LOC103832882 LOC103842144 LOC103859895 LOC103856080 LOC103866930 LOC103858432 LOC103837704 LOC103861040 LOC103836703 LOC103856750 LOC103874219 LOC103855867 LOC103871010 LOC103846377 LOC103867103 LOC103870345
LOC103828556 LOC103865249 LOC103872656 LOC103857079 LOC103873803 LOC103848997 LOC103851052 LOC103863898 LOC103844064 LOC103873937 LOC103856456 LOC103872571 LOC103829942 LOC103864291 LOC103861508 LOC103859060 LOC103848014 LOC103865835 TRNAV-UAC LOC103831631 LOC103854347 LOC103847190 LOC103874144 LOC103828498 LOC103872403
LOC103851301 LOC103851385 LOC103833226 LOC103859409 LOC103832945 LOC103832884 LOC103840056 LOC103868169 LOC103866774 LOC103852672 LOC103861600 LOC103837581 LOC103843541 LOC103845250 LOC103863853 LOC103855154 LOC103866429 LOC103866388 LOC103846514 LOC103866098 LOC103841740 LOC103858687 LOC103845826 LOC103864509 LOC103841977
LOC103849855 LOC103854989 LOC103869699 LOC103835474 LOC103843811 LOC103854362 LOC103864425 LOC103837871 LOC103830329 LOC103850402 LOC103834128 LOC103873015 LOC103859582 LOC103868046 LOC103859808 LOC103859239 LOC103829941 LOC103827939 LOC103832350 LOC103867243 LOC103870302 LOC103853859 LOC103867708 LOC103850074 LOC103830728
LOC103841808 LOC103837216 LOC103865481 LOC103842445 LOC103853592 LOC103850471 LOC103832766 LOC103872709 LOC103862719 LOC103839105 LOC103834517 LOC103833166 LOC103860312 LOC103832876 LOC103872338 LOC103866208 LOC103837391 LOC103847286 LOC103874539 LOC103841160 LOC103855136 LOC103843591 LOC103858066 LOC103874540 LOC103854257
LOC103870970 LOC103849612 LOC103840553 LOC103855435 LOC103838718 LOC103858682 TRNAR-UCG LOC103865917 LOC103829272 LOC103857597 LOC103860084 LOC103851432 LOC103849773 LOC103859293 LOC103835566 LOC103853986 LOC103859721 LOC103863405 LOC103852176 LOC103859623 LOC103834440 LOC103851903 LOC103861632 LOC103851318 LOC103841125
LOC103847119 LOC103862654 LOC103831693 LOC103843674 LOC103873515 LOC103865199 LOC103848597 LOC103841462 LOC103833703 LOC103827608 LOC103842584 LOC103850127 LOC103872390 LOC103830543 LOC103858883 LOC103875220 LOC103867175 LOC103842696 LOC103863427 LOC103850677 LOC103872088 LOC103834585 LOC103874893 LOC103842542 LOC103851526
LOC103851714 LOC103863124 LOC103867711 LOC103858512 LOC103855039 LOC103846190 LOC103862272 LOC103832311 LOC103870995 LOC103850780 LOC103855455 LOC103830504 LOC103836465 LOC103862267 LOC103855624 LOC103867900 LOC103829398 LOC103842904 LOC103836045 LOC103860826 LOC103856715 LOC103844014 LOC103846208 LOC103872893 LOC103863944
LOC103843684 LOC103845416 LOC103865085 LOC103873976 LOC103860154 LOC103867174 LOC103846651 LOC103866559 LOC103850412 LOC103851114 LOC103844503 LOC103851137 LOC103840485 LOC103829517 LOC103871408 LOC103846968 LOC103846975 LOC103855180 LOC103843356 LOC103831978 LOC103846374 LOC103863651 LOC103871351 LOC103840067 LOC103839051
LOC103847906 LOC103869595 LOC103845618 LOC103867519 LOC103867183 LOC103859142 LOC103870493 LOC103854645 TRNAH-GUG LOC103875226 LOC103832037 LOC103868237 LOC103843816 LOC103830124 LOC103866030 LOC103865165 LOC103849206 LOC103866115 LOC103874233 LOC103862163 TRNAV-AAC LOC103839604 LOC103871347 LOC103837974 LOC103842559
LOC103850078 LOC103827598 LOC103871480 LOC103836968 LOC103832839 LOC103869872 LOC103850687 LOC103866496 LOC103873452 LOC103852481 LOC103866480 LOC103857441 LOC103828297 LOC103858885 LOC103843854 LOC103853885 LOC103842358 LOC103870011 LOC103869718 LOC103864256 LOC103853281 LOC103828213 LOC103854166 LOC103864260 LOC103852725
LOC103829334 LOC103849253 LOC103841912 LOC103842846 LOC103845414 LOC103839436 LOC103859100 LOC103856835 TRNAP-AGG LOC103866935 LOC103873727 LOC103832807 LOC103854273 LOC103838606 LOC103837868 LOC103865294 LOC103864859 LOC103853083 LOC103835923 LOC103874909 LOC103865438 LOC103850105 LOC103849485 LOC103843692 LOC103843827
LOC103872468 LOC103856506 LOC103863426 LOC103870140 LOC103872090 LOC103836638 LOC103833834 LOC103835304 LOC103843515 LOC103844620 LOC103865591 LOC103855041 LOC103866672 LOC103827790 LOC103837142 LOC103867182 LOC103859128 LOC103831648 LOC103827991 LOC103874210 LOC103851799 LOC103850602 LOC103835209 LOC103837378 LOC103837738
LOC103865593 LOC103834312 LOC103866623 LOC103848846 LOC103871750 LOC103860410 LOC103861630 LOC103866317 LOC103873735 LOC103845825 LOC103862295 LOC103827626 LOC103846757 LOC103852670 LOC103842499 LOC103865050 LOC103848811 LOC103837348 LOC103864168 LOC103830759 LOC103831134 LOC103835739 LOC103832216 LOC103846289 LOC103870842
LOC103828555 LOC103847434 LOC103830832 LOC103874699 LOC103830344 LOC103856497 LOC103852717 LOC103866111 LOC103864465 LOC103832342 LOC103841081 LOC103845613 LOC103830172 LOC103834543 LOC103873761 LOC103850112 LOC103832375 LOC103860999 LOC103873845 LOC103858707 LOC103870843 LOC103855789 LOC103857467 LOC103858237 LOC103842183
LOC103867114 LOC103846535 LOC103832768 LOC103869567 LOC103853316 LOC103866420 LOC103874059 LOC103861624 LOC103872332 LOC103829841 LOC103850961 LOC103856187 LOC103865332 LOC103832063 LOC103839780 LOC103836038 LOC103866446 LOC103839924 LOC103862372 LOC103837016 LOC103855877 LOC103864030 LOC103869238 LOC103832115 LOC103836552
LOC103856869 LOC103844259 LOC103855122 LOC103843355 LOC103828172 LOC103862024 LOC103841367 LOC103850804 LOC103833697 LOC103857402 LOC103854751 LOC103872715 LOC103855940 LOC103852010 LOC103858984 LOC103854862 LOC103869601 LOC103867700 LOC103831956 LOC103849753 LOC103862226 LOC103827753 LOC103856579 LOC103862351 LOC103856801
LOC103832167 LOC103867272 LOC103853221 LOC103857182 LOC103852053 LOC103829889 LOC103862852 LOC103838511 LOC103841161 LOC103862412 LOC103858848 LOC103873612 LOC103850857 LOC103859417 LOC103870277 LOC103851974 LOC103855704 LOC103849290 LOC103840802 LOC103842873 LOC103861499 LOC103866103 LOC103875287 LOC103845623 LOC103832088
LOC103860274 LOC103850460 LOC103846511 LOC103871110 LOC103838340 LOC103833739 LOC103872024 LOC103830399 LOC103862536 LOC103842082 LOC103828365 LOC103832557 LOC103863507 LOC103867968 LOC103849145 LOC103830398 LOC103832043 LOC103829558 LOC103838936 LOC103869116 LOC103832310 LOC103856042 LOC103857629 LOC103867547 LOC103863997
LOC103837509 LOC103853877 LOC103872752 LOC103866617 LOC103862165 LOC103836051 LOC103874313 LOC103859869 LOC103835526 LOC103843633 LOC103835252 LOC103846873 LOC103840013 LOC103828633 LOC103868135 TRNAL-AAG LOC103858979 LOC103861583 LOC103847442 LOC103857659 LOC103857686 LOC103830281 LOC103870171 LOC103842324 LOC103871069
LOC103875386 LOC103836054 LOC103869375 LOC103859413 LOC103868550 LOC103843814 LOC103828187 LOC103846902 LOC103830261 LOC103847420 LOC103862885 LOC103847184 LOC103847123 LOC103854436 LOC103852157 LOC103841767 LOC103842762 LOC103834594 LOC103841507 LOC103838881 LOC103870427 LOC103836137 LOC103839539 LOC103835390 LOC103836514
LOC103855163 LOC103844556 LOC103843642 LOC103828120 LOC103829368 LOC103859089 LOC103861535 LOC103870586 LOC103868409 LOC103829546 LOC103831463 LOC103857484 LOC103838572 LOC103865723 LOC103873407 LOC103870658

Regulon: LOC103830650 targets
Product: dehydration-responsive element-binding protein 2D
